L-threonine biosynthesis in Flexilinea flocculi

Class: Amino-acid biosynthesis. Proteins placed by automatic annotation (unreviewed entries).

Sub-pathway: L-threonine from L-aspartate
Step 1 of 5: aspartate kinase (EC 2.7.2.4). Genes: ATC1_131517 (A0A0S7BM65)
  L-aspartate + ATP = 4-phospho-L-aspartate + ADP [RHEA:23776]
Step 3 of 5: homoserine dehydrogenase (EC 1.1.1.3). Genes: ATC1_131519 (A0A0S7BSP9)
  L-homoserine + NADP(+) = L-aspartate 4-semialdehyde + NADPH + H(+) [RHEA:15761]
Step 4 of 5: homoserine kinase (EC 2.7.1.39). Genes: thrB (ATC1_12118, A0A0K8PAA0)
  L-homoserine + ATP = O-phospho-L-homoserine + ADP + H(+) [RHEA:13985]
Step 5 of 5: threonine synthase (EC 4.2.3.1). Genes: ATC1_12117 (A0A0K8PAB8)
  O-phospho-L-homoserine + H2O = L-threonine + phosphate [RHEA:10840]
